ceramide degradation

Organism: Capsella grandiflora
Source: CgrandifloraCyc enzyme list, placed on PMN pathways by enzyme name (computationally predicted pathway/genome database)

Reaction steps:
1. a ceramide + H2O => a sphingoid base + a fatty acid (EC 3.5.1.23; RXN-11375)
   no enzyme is linked to this step in the database
2. a sphingoid base + ATP => a sphingoid 1-phosphate + ADP + H+ (EC 2.7.1.91; RXN-11376)
   enzyme: sphingoid base kinase, encoded by Cagra.3519s0005, Cagra.3519s0006
3. a sphingoid 1-phosphate => O-phosphoethanolamine + an aldehyde (RXN-11377)
   no enzyme is linked to this step in the database

Genes (2): Cagra.3519s0005, Cagra.3519s0006

Identifier: PWY-6483
Pathway class: Fatty Acid and Lipid Degradation
Evidence in the reference record: computational

Summary (from the reference record of this pathway):
General Background Sphingolipids are ubiquitous cell components present in eukaryotes and bacteria. A sphingolipid molecule is typically composed of a long-chain base (LCB, also known as sphingoid base), an amide linked fatty acyl chain, and a polar head. Ceramides (without a polar head group), glycosylceramides, and glycosylinositolphosphoceramides (GIPCs) are the predominant plant sphingolipids. Sphingomyelin, with phosphocholine as the polar head group, is the major sphingolipid in animals. Yeast contains predominantly inositolphosphoceramides (reviewed in [PMID 20028469]. Some physiological roles of sphingolipids have been determined. Ceramides have been well known as inducers of programmed cell death in animal cells, and the same role was evidenced in plants (reviewed in [PMID 20028469]). In plants, GIPCs are involved in maintaining Golgi and ER integrity, in symbiosis, and function as GPI anchors for proteins (reviewed in [PMID 20028469]). Glycosylsphingolipids play roles in increasing plasma membrane stability, reducing ion permeability and pathogenesis. They were also implicated in chilling and freezing tolerance, as well as drought tolerance in plants (reviewed in [PMID 20028469]). Free LCBs (sphingoids) and phosphorylated LCBs (LCB-Ps, sphingoid 1-phosphates) were implicated as mediators of cellular responses. Like ceramides, LCBs were shown to promote programmed cell death in mammalian and plant cells. LCB-Ps were shown to be signaling intermediates in various cellular responses such as proliferation, differentiation, and cytoskeleton organization (reviewed in [PMID 20028469]). About This Pathway Ceramides are degraded by ceramidases. Ceramidases hydrolyze the N-acyl linkage between the long chain bases and the fatty acyl moieties. Ceramidases have been well characterized from human, yeast and a number of other organisms. The only characterized plant ceramidase is a rice ceramidase which however did not act with any of the predominant plant ceramides in vitro [PMID 18547394]. Expressing the rice ceramidase in a yeast mutant increased the yeast endogenous phytoceramide level, which indicated a reverse ceramidase activity of the rice enzyme. The in planta role of this plant ceramidase is unclear. Free long chain bases liberated from ceramides are further degraded into corresponding aldehydes and a phosphorylethanolamine via the intermediate long chain base 1-phosphates.
